Organism: Flaviaesturariibacter aridisoli. Proteins placed by automatic annotation (unreviewed entries).

Sub-pathway: D-glyceraldehyde 3-phosphate and glycerone phosphate from D-glucose
Step 2 of 4: glucose-6-phosphate isomerase (EC 5.3.1.9). Genes: pgi (E0486_12760, A0A4R4DWV6)
  alpha-D-glucose 6-phosphate = beta-D-fructose 6-phosphate [RHEA:11816]
Step 3 of 4: 6-phosphofructokinase (EC 2.7.1.11). Genes: pfkA (E0486_04595, A0A4R4E342)
  beta-D-fructose 6-phosphate + ATP = beta-D-fructose 1,6-bisphosphate + ADP + H(+) [RHEA:16109]

Sub-pathway: D-glyceraldehyde 3-phosphate from glycerone phosphate
Step 1 of 1: triose-phosphate isomerase (EC 5.3.1.1). Genes: tpiA (E0486_12725, A0A4V2WMG4)
  D-glyceraldehyde 3-phosphate = dihydroxyacetone phosphate [RHEA:18585]

Sub-pathway: pyruvate from D-glyceraldehyde 3-phosphate
Step 2 of 5: phosphoglycerate kinase (EC 2.7.2.3). Genes: pgk (E0486_13840, A0A4R4DWG8)
  (2R)-3-phosphoglycerate + ATP = (2R)-3-phospho-glyceroyl phosphate + ADP [RHEA:14801]
Step 3 of 5: phosphoglycerate mutase (2,3-diphosphoglycerate-dependent) (EC 5.4.2.11); phosphoglycerate mutase (2,3-diphosphoglycerate-independent) (EC 5.4.2.12). Genes: gpmI (E0486_05950, A0A4V2WN23)
  (2R)-2-phosphoglycerate = (2R)-3-phosphoglycerate [RHEA:15901]
Step 4 of 5: phosphopyruvate hydratase (EC 4.2.1.11). Genes: eno (E0486_13410, A0A4V2WMJ5)
  (2R)-2-phosphoglycerate = phosphoenolpyruvate + H2O [RHEA:10164]
Step 5 of 5: pyruvate kinase (EC 2.7.1.40). Genes: pyk (E0486_04590, A0A4R4E539)
  pyruvate + ATP = phosphoenolpyruvate + ADP + H(+) [RHEA:18157]

Pathway: glycolysis (carbohydrate degradation) in Flaviaesturariibacter aridisoli.
